A KEGG organism pathway
Organism: Streptococcus ruminantium (Prokaryotes > Bacteria > Bacilli > Streptococcus)
Genes are placed on KEGG's reference pathway by orthology. The organism may not use every step.

Interactions and regulation (reference wiring, genes placed by orthology):
Key: -> activation, -| inhibition, => induced expression, =| repressed expression, --- binding, -+- dissociation, ..> indirect effect, -/- lost interaction, ... state change.
Orthophosphate is linked to the complex of SR187_4120 [pstB]/SR187_4125 [pstB] + pstA + pstC + SR187_4105 [pstS] (relation type not given)
L-Glutamine is linked to the complex of SR187_4315 [glnQ] + SR187_4320 [glnH] (relation type not given)
L-Aspartate/L-Glutamate/L-Glutamine is linked to the complex of SR187_2970 [peb1A] + SR187_2960 [peb1B]/SR187_2965 [peb1B] + SR187_2975 [peb1C] (relation type not given)
Spermidine/Putrescine is linked to the complex of SR187_5335 [potA] + SR187_5330 [potB] + SR187_5325 [potC] + SR187_5320 [potD] (relation type not given)
L-Cystine is linked to the complex of SR187_9545 [tcyC] + SR187_1600 [tcyB]/SR187_9550 [tcyB] + SR187_1595 [tcyA]/SR187_9555 [tcyA] (relation type not given)
L-Arginine/L-Lysine/L-Histidine is linked to the complex of SR187_4465 [artP] + SR187_2420 [artQ] + SR187_2425 [artR] (relation type not given)
Maltose/Maltodextrin is linked to SR187_8785 [msmX] (relation type not given)
Betaine/Choline/L-Proline is linked to the complex of SR187_2715 [opuA] + SR187_2720 [opuC] (relation type not given)
Galactose oligosaccharide/Cyclomaltodextrin/Maltodextrin is linked to the complex of SR187_8785 [msmX] + SR187_2585 [ganQ]/SR187_9880 [ganQ] + SR187_2580 [ganP]/SR187_9875 [ganP] + SR187_2575 [cycB]/SR187_9870 [cycB] (relation type not given)
L-Lysine is linked to the complex of SR187_8550 [lysY] + SR187_8545 [lysX1] (relation type not given)
L-Valine/L-Leucine/L-Isoleucine is linked to the complex of SR187_3155 [livF] + SR187_3150 [livG] + SR187_3145 [livM] + SR187_3140 [livH] + SR187_3135 [livK] (relation type not given)
Bacitracin is linked to the complex of SR187_2745 [braD]/SR187_5015 [braD] + SR187_2750 [braE]/SR187_5020 [braE] (relation type not given)
Melibiose/Raffinose/Isomaltotriose is linked to the complex of SR187_8785 [msmX] + SR187_3885 [msmG] + SR187_3880 [msmF] + SR187_3875 [msmE] (relation type not given)
Mannitol/D-Sorbitol is linked to SR187_8785 [msmX] (relation type not given)
D-Methionine is linked to the complex of SR187_7980 [metN] + SR187_7975 [metI] + SR187_7990 [metQ] (relation type not given)
Sucrose/Maltose/alpha,alpha-Trehalose is linked to SR187_8785 [msmX] (relation type not given)
Cellobiose is linked to SR187_8785 [msmX] (relation type not given)
alpha-1,5-L-Arabinobiose/alpha-1,5-L-Arabinotriose/alpha-1,5-L-Arabinotetraose is linked to SR187_8785 [msmX] (relation type not given)
Chitobiose is linked to SR187_8785 [msmX] (relation type not given)
D-Glucose/D-Mannose is linked to SR187_8785 [msmX] (relation type not given)
Adenosine/Inosine/Uridine is linked to the complex of SR187_4190 [bmpA] + SR187_4210 [nupC] + SR187_4200 [nupA] + SR187_4205 [nupB] (relation type not given)
Zinc cation is linked to the complex of SR187_0735 [znuC] + SR187_0740 [znuB] + adcA/SR187_1645 [znuA] (relation type not given)
Zinc cation/Manganese/Fe2+ is linked to the complex of SR187_9635 [troB] + SR187_9625 [troD] + SR187_9630 [troC] + SR187_9640 [troA] (relation type not given)
Biotin is linked to SR187_7460 [bioY] (relation type not given)
Biotin is linked to the complex of ecfT + SR187_10050 [ecfA1] + SR187_7460 [bioY] + SR187_10045 [ecfA2] (relation type not given)

Genes:
SR187_5320: spermidine/putrescine ABC transporter substrate-binding protein [K11069]
SR187_5325: ABC transporter permease [K11070]
SR187_5330: ABC transporter permease [K11071]
SR187_5335: ABC transporter ATP-binding protein [K11072; EC 7.6.2.11]
SR187_2720: glycine/betaine ABC transporter permease [K05845]
SR187_2715: glycine/betaine ABC transporter ATP-binding protein [K05847; EC 7.6.2.9]
SR187_8785: ABC transporter ATP-binding protein [K10112; EC 7.5.2.-]
SR187_2575: sugar ABC transporter substrate-binding protein [K15770]
SR187_9870: sugar ABC transporter substrate-binding protein [K15770]
SR187_2580: sugar ABC transporter permease [K15771]
SR187_9875: sugar ABC transporter permease [K15771]
SR187_2585: sugar ABC transporter permease [K15772]
SR187_9880: sugar ABC transporter permease [K15772]
SR187_3875: sugar ABC transporter substrate-binding protein [K10117]
SR187_3880: sugar ABC transporter permease [K10118]
SR187_3885: carbohydrate ABC transporter permease [K10119]
SR187_4190: BMP family ABC transporter substrate-binding protein [K07335]
SR187_4205: ABC transporter permease [K23535]
SR187_4210: ABC transporter permease [K23536]
SR187_4200: ABC transporter ATP-binding protein [K23537]
SR187_4105: phosphate-binding protein [K02040]
pstC (SR187_4110): phosphate ABC transporter permease subunit [K02037]
pstA (SR187_4115): phosphate ABC transporter, permease protein [K02038]
SR187_4120: phosphate ABC transporter ATP-binding protein [K02036; EC 7.3.2.1]
SR187_4125: phosphate ABC transporter ATP-binding protein [K02036; EC 7.3.2.1]
SR187_4320: amino acid ABC transporter permease [K10036]
SR187_4315: amino acid ABC transporter ATP-binding protein [K10038; EC 7.4.2.1]
SR187_2970: glutamine ABC transporter substrate-binding protein [K10039]
SR187_2960: amino acid ABC transporter permease [K10040]
SR187_2965: amino acid ABC transporter permease [K10040]
SR187_2975: amino acid ABC transporter ATP-binding protein [K10041; EC 7.4.2.1]
SR187_1595: ABC transporter substrate-binding protein [K02424]
SR187_9555: amino acid ABC transporter substrate-binding protein [K02424]
SR187_1600: amino acid ABC transporter permease [K10009]
SR187_9550: amino acid ABC transporter permease [K10009]
SR187_9545: amino acid ABC transporter ATP-binding protein [K10010; EC 7.4.2.1]
SR187_4465: amino acid ABC transporter substrate-binding protein [K23059]
SR187_2420: amino acid ABC transporter permease [K17077]
SR187_2425: amino acid ABC transporter ATP-binding protein [K23060; EC 7.4.2.1]
SR187_8545: glutamine ABC transporter substrate-binding protein [K17073]
SR187_8550: amino acid ABC transporter ATP-binding protein [K17076]
SR187_3135: branched-chain amino acid ABC transporter substrate-binding protein [K01999]
SR187_3140: branched-chain amino acid ABC transporter permease [K01997]
SR187_3145: branched-chain amino acid ABC transporter permease [K01998]
SR187_3150: ABC transporter ATP-binding protein [K01995]
SR187_3155: ABC transporter ATP-binding protein [K01996]
SR187_7990: O-sialoglycoprotein endopeptidase [K02073]
SR187_7975: ABC transporter permease [K02072]
SR187_7980: methionine ABC transporter ATP-binding protein [K02071]
SR187_1645: adhesion protein [K09815]
adcA (SR187_0745): zinc ABC transporter substrate-binding protein [K09815]
SR187_0740: metal ABC transporter permease [K09816]
SR187_0735: metal ABC transporter ATP-binding protein [K09817; EC 7.2.2.20]
SR187_9640: metal transporter [K11707]
SR187_9630: zinc ABC transporter permease [K11708]
SR187_9625: metal ABC transporter permease [K11709]
SR187_9635: metal ABC transporter ATP-binding protein [K11710; EC 7.2.2.5]
SR187_7460: BioY family transporter [K03523]
ecfT (SR187_10040): energy-coupling factor transporter transmembrane protein [K16785]
ecfT (SR187_1470): energy-coupling factor transporter transmembrane protein [K16785]
SR187_10050: energy-coupling factor transporter ATPase [K16786; EC 7.-.-.-]
SR187_10045: energy-coupling factor transporter ATPase [K16787; EC 7.-.-.-]
SR187_2750: ABC transporter permease [K19084]
SR187_5020: ABC transporter permease [K19084]
SR187_2745: ABC transporter ATP-binding protein [K19083]
SR187_5015: ABC transporter ATP-binding protein [K19083]
SR187_7285: ABC transporter permease [K09811]
ftsE (SR187_7290): cell division ATP-binding protein [K09812]
SR187_9395: ABC transporter ATP-binding protein [K18891]
SR187_9390: ABC transporter ATP-binding protein [K18892]
SR187_7275: ABC transporter ATP-binding protein [K18216]
SR187_7270: ABC transporter ATP-binding protein [K18217]
SR187_5365: ABC transporter ATP-binding protein [K18887]
SR187_4285: ABC transporter ATP-binding protein [K18887]
SR187_5360: ABC transporter ATP-binding protein [K18888]
SR187_4290: ABC transporter ATP-binding protein [K18888]
SR187_0370: peptide cleavage/export ABC transporter [K12292; EC 3.4.22.-]
SR187_9170: peptide cleavage/export ABC transporter [K20344]

The pathway described above: ABC transporters - Streptococcus ruminantium
KEGG pathway srq02010
Class: Environmental Information Processing > Membrane transport
